Purine metabolism in unclassified Oscillospiraceae (metagenomic species pangenome msp_0615)
Subsystem of Gut microbiome atlas model msp_0615, a genome-scale metabolic model of unclassified Oscillospiraceae (metagenomic species pangenome msp_0615). It holds 56 reactions.
The model file names no subsystems; reactions are grouped by the subsystem or pathway that their identifiers have in BiGG, VMH, KEGG or MetaCyc, so a group may be only a fragment of its pathway.

reaction | equation | compartment | EC | gene rule | PMID
ATP phosphohydrolase (protein-secreting) | H2O + ATP → ADP + Phosphate + H+ | cytosol | 3.6.1.3, 3.6.1.5, 3.6.1.8, 3.6.1.15, 3.6.3.1, 3.6.3.2, 3.6.3.3, 3.6.3.4, 3.6.3.5, 3.6.3.6, 3.6.3.7, 3.6.3.8, 3.6.3.9, 3.6.3.10, 3.6.3.11, 3.6.3.12, 3.6.3.14, 3.6.3.15, 3.6.3.16, 3.6.3.17, 3.6.3.18, 3.6.3.19, 3.6.3.20, 3.6.3.21, 3.6.3.22, 3.6.3.23, 3.6.3.24, 3.6.3.25, 3.6.3.26, 3.6.3.27, 3.6.3.28, 3.6.3.29, 3.6.3.30, 3.6.3.31, 3.6.3.32, 3.6.3.33, 3.6.3.34, 3.6.3.35, 3.6.3.36, 3.6.3.37, 3.6.3.38, 3.6.3.39, 3.6.3.40, 3.6.3.41, 3.6.3.42, 3.6.3.43, 3.6.3.44, 3.6.3.46, 3.6.3.47, 3.6.3.48, 3.6.3.49, 3.6.3.50, 3.6.3.51, 3.6.3.52, 3.6.3.53, 3.6.4.1, 3.6.4.2, 3.6.4.3, 3.6.4.4, 3.6.4.5, 3.6.4.6, 3.6.4.7, 3.6.4.8, 3.6.4.9, 3.6.4.10, 3.6.4.11, 3.6.1.- | - | -
ATP pyrophosphate-lyase (cyclizing) | ATP → PPi + cAMP | cytosol | 4.6.1.1 | - | -
ATP:AMP phosphotransferase | ATP + AMP ⇌ 2 ADP | cytosol | 2.7.4.3 | - | -
ATP:carbamate phosphotransferase | ATP + CO2 + NH3 ⇌ ADP + H+ + Carbamoylphosphate | cytosol | 2.7.2.2 | - | -
AMP phosphoribohydrolase | H2O + AMP ⇌ ribose-5-phosphate + Adenine | cytosol | 3.2.2.4 | - | -
AMP:pyrophosphate phosphoribosyltransferase | PRPP + Adenine → PPi + AMP | cytosol | 2.4.2.7, 2.4.2.8 | - | -
Adenine aminohydrolase | H2O + H+ + Adenine → NH3 + HYXN | cytosol | 3.5.4.2 | - | -
IMP:pyrophosphate phosphoribosyltransferase | PRPP + HYXN → PPi + IMP | cytosol | 2.4.2.8 | - | -
Inosine 5'-monophosphate phosphohydrolase | H2O + IMP → Phosphate + H+ + Inosine | cytosol | 3.1.3.5, 3.1.3.5 | - | -
inosine:orthophosphate ribosyltransferase | Phosphate + H+ + Inosine ⇌ HYXN + Ribose 1-phosphate | cytosol | 2.4.2.1, 2.4.2.15 | - | -
Xanthine:NAD+ oxidoreductase | H2O + NAD + HYXN ⇌ NADH + H+ + XAN | cytosol | 1.17.1.4, 1.1.1.204 | - | -
xanthine:NAD+ oxidoreductase | H2O + NAD + XAN → NADH + H+ + Urate | cytosol | 1.17.1.4, 1.1.1.204 | - | -
Xanthine:oxygen oxidoreductase | H2O + O2 + XAN → H2O2 + Urate | cytosol | 1.17.3.2 | - | -
XMP:pyrophosphate phosphoribosyltransferase | PRPP + XAN → PPi + XMP | cytosol | 2.4.2.22, 2.4.2.8 | - | -
IMP:NAD+ oxidoreductase | H2O + NAD + IMP ⇌ NADH + H+ + XMP | cytosol | 1.1.1.205 | - | -
Xanthosine-5'-phosphate:ammonia ligase (AMP-forming) | ATP + NH3 + XMP ⇌ PPi + AMP + H+ + GMP | cytosol | 6.3.4.1, 6.3.5.2 | - | -
ATP:(d)GMP phosphotransferase | ATP + GMP ⇌ ADP + GDP | cytosol | 2.7.4.8 | - | -
Guanosine 5'-monophosphate phosphohydrolase | H2O + GMP → Phosphate + H+ + Guanosine | cytosol | 3.1.3.5, 3.1.3.5 | - | -
guanosine:orthophosphate ribosyltransferase | Phosphate + H+ + Guanosine ⇌ Guanine + Ribose 1-phosphate | cytosol | 2.4.2.1, 2.4.2.15 | - | -
GMP:pyrophosphate phosphoribosyltransferase | PRPP + Guanine → PPi + GMP | cytosol | 2.4.2.7, 2.4.2.8, 2.4.2.22 | - | -
Guanine aminohydrolase | H2O + H+ + Guanine → NH3 + XAN | cytosol | 3.5.4.3 | - | -
Xanthosine:orthophosphate ribosyltransferase | Phosphate + H+ + Xanthosine ⇌ XAN + Ribose 1-phosphate | cytosol | 2.4.2.1 | - | -
Adenosine:orthophosphate ribosyltransferase | Phosphate + H+ + Adenosine ⇌ Adenine + Ribose 1-phosphate | cytosol | 2.4.2.1 | - | -
Deoxyadenosine:orthophosphate ribosyltransferase | Phosphate + H+ + Deoxyadenosine ⇌ Adenine + deoxyribose-1-phosphate | cytosol | 2.4.2.1, 2.4.2.4 | - | -
Deoxyguanosine:orthophosphate ribosyltransferase | Phosphate + H+ + Deoxyguanosine ⇌ Guanine + deoxyribose-1-phosphate | cytosol | 2.4.2.1, 2.4.2.4 | - | -
Deoxyinosine:orthophosphate ribosyltransferase | Phosphate + H+ + Deoxyinosine ⇌ HYXN + deoxyribose-1-phosphate | cytosol | 2.4.2.1, 2.4.2.4 | - | -
Hypoxanthine:oxygen oxidoreductase | H2O + O2 + HYXN → H2O2 + XAN | cytosol | 1.17.3.2 | - | -
Xanthosine-5'-phosphate:L-glutamine amido-ligase (AMP-forming) | H2O + ATP + L-Glutamine + XMP → PPi + AMP + L-Glutamate + H+ + GMP | cytosol | 6.3.5.2 | - | -
Xanthosine 5'-phosphate phosphohydrolase | H2O + XMP → Phosphate + H+ + Xanthosine | cytosol | 3.1.3.5, 3.1.3.5 | - | -
IMP 1,2-hydrolase (decyclizing) | H2O + IMP ⇌ FAICAR | cytosol | 3.5.4.10 | - | -
IMP:L-aspartate ligase (GDP-forming) | GTP + L-Aspartate + IMP ⇌ Phosphate + GDP + 2 H+ + Adenylosuccinate | cytosol | 6.3.4.4 | - | -
N6-(1,2-Dicarboxyethyl)AMP AMP-lyase | Adenylosuccinate ⇌ AMP + Fumarate | cytosol | 4.3.2.2 | - | -
1-(5'-Phosphoribosyl)-5-amino-4-(N-succinocarboxamide)-imidazole | SAICAR ⇌ Fumarate + AICAR | cytosol | 4.3.2.2 | - | -
10-Formyltetrahydrofolate:5'-phosphoribosyl-5-amino-4- | 10-Formyltetrahydrofolate + AICAR → Tetrahydrofolate + FAICAR | cytosol | 2.1.2.3 | - | -
Adenosine 5'-monophosphate phosphohydrolase | H2O + AMP → Phosphate + H+ + Adenosine | cytosol | 3.1.3.5, 3.1.3.5 | - | -
Guanosine 5'-triphosphate pyrophosphohydrolase | H2O + GTP → PPi + GMP | cytosol | 3.6.1.8, 3.6.1.19 | - | -
ATP:GTP 3'-pyrophosphotransferase | ATP + GTP → AMP + Guanosine 5'-triphosphate,3'-diphosphate | cytosol | 2.7.6.5 | - | -
Guanosine 3'-diphosphate 5'-triphosphate 5'-phosphohydrolase | H2O + Guanosine 5'-triphosphate,3'-diphosphate → Phosphate + H+ + Guanosine 3',5'-bis(diphosphate) | cytosol | 3.6.1.11, 3.6.1.40 | - | -
GTP pyrophosphate-lyase (cyclizing) | GTP → PPi + cGMP | cytosol | 4.6.1.1, 4.6.1.2 | - | -
Inosine 5'-triphosphate pyrophosphohydrolase | H2O + ITP → PPi + IMP | cytosol | 3.6.1.8, 3.6.1.19 | - | -
(-)-Ureidoglycolate urea-lyase | Ureidoglycolate → Glyoxalate + Urea | cytosol | 4.3.2.3 | - | -
ADPribose ribophosphohydrolase | H2O + ADPribose → AMP + ribose-5-phosphate | cytosol | 3.6.1.13 | - | -
5-Phosphoribosylamine:pyrophosphate phosphoribosyltransferase | H2O + L-Glutamine + PRPP → PPi + L-Glutamate + 5-Phosphoribosylamine | cytosol | 2.4.2.14 | - | -
5-Phospho-D-ribosylamine:glycine ligase (ADP-forming) | ATP + Glycine + 5-Phosphoribosylamine → ADP + Phosphate + H+ + GAR | cytosol | 6.3.4.13 | - | -
10-Formyltetrahydrofolate:5'-phosphoribosylglycinamide | 10-Formyltetrahydrofolate + GAR → H+ + Tetrahydrofolate + N-Formyl-GAR | cytosol | 2.1.2.2 | - | -
5'-Phosphoribosylformylglycinamide:L-glutamine amido-ligase | H2O + ATP + L-Glutamine + N-Formyl-GAR → ADP + Phosphate + L-Glutamate + H+ + 5'-Phosphoribosylformylglycinamidine | cytosol | 6.3.5.3 | - | -
2-(Formamido)-N1-(5-phosphoribosyl)acetamidine cyclo-ligase | ATP + 5'-Phosphoribosylformylglycinamidine ⇌ ADP + Phosphate + H+ + AIR | cytosol | 6.3.3.1 | - | -
XTP pyrophosphohydrolase | H2O + XTP → PPi + XMP | cytosol | 3.6.1.19 | - | -
2'-Deoxyinosine-5'-triphosphate pyrophosphohydrolase | H2O + dITP → PPi + dIMP | cytosol | 3.6.1.19 | - | -
1-(5'-Phosphoribosyl)-5-amino-4-imidazolecarboxamide:pyrophosphate | PRPP + 5-Amino-4-imidazolecarboxyamide → PPi + AICAR | cytosol | 2.4.2.7 | - | -
1-(5-Phosphoribosyl)-5-amino-4-carboxyimidazole:L-aspartate ligase | ATP + L-Aspartate + 5'-Phosphoribosyl-4-carboxy-5-aminoimidazole → ADP + Phosphate + 2 H+ + SAICAR | cytosol | 6.3.2.6 | - | -
Ribonucleotide reductase: GTP | GTP + trdrd → H2O + dGTP + trdox | cytosol | 1.17.4.2 | - | -
2'-Deoxyguanosine 5'-triphosphate pyrophosphohydrolase | H2O + dGTP → PPi + dGMP | cytosol | 3.6.1.19 | - | -
2'-Deoxyguanosine 5'-monophosphate phosphohydrolase | H2O + dGMP → Phosphate + H+ + Deoxyguanosine | cytosol | 3.1.3.5, 3.1.3.5 | - | -
dGTP triphosphohydrolase | H+ + Deoxyguanosine + Triphosphate → H2O + dGTP | cytosol | 3.1.5.1 | - | -
ATP:(d)GMP phosphotransferase | ATP + dGMP ⇌ ADP + dGDP | cytosol | 2.7.4.12, 2.7.4.8 | - | -